Pathway: Polyketide sugar unit biosynthesis - Bacteroides faecium
KEGG pathway bfc00523
Organism: Bacteroides faecium (Prokaryotes > Bacteria > Bacteroidota > Bacteroides)
Projected from a reference pathway through KEGG orthologs, so not all of it need apply to this organism.
Class: Metabolism > Metabolism of terpenoids and polyketides

## dTDP-L-Rha biosynthesis, Glc-1P => dTDP-L-Rha (module M00793, complete in this genome)
1. D-Glucose 1-phosphate => dTDP-glucose. dTTP + D-Glucose 1-phosphate <=> Diphosphate + dTDP-glucose (R02328, EC 2.7.7.24). Catalysed by glucose-1-phosphate thymidylyltransferase: rfbA (BacF7301_25160).
2. dTDP-glucose => dTDP-4-oxo-6-deoxy-D-glucose. dTDP-glucose <=> dTDP-4-oxo-6-deoxy-D-glucose + H2O (R06513, EC 4.2.1.46). Catalysed by dTDP-glucose 4,6-dehydratase: rfbB (BacF7301_15815), rfbB (BacF7301_25155).
3. dTDP-4-oxo-6-deoxy-D-glucose <=> dTDP-4-dehydro-beta-L-rhamnose (R06514, EC 5.1.3.13). Catalysed by dTDP-4-dehydrorhamnose 3,5-epimerase: rfbC (BacF7301_18450).
4. dTDP-4-dehydro-beta-L-rhamnose => dTDP-L-rhamnose. dTDP-L-rhamnose + NADP+ <=> dTDP-4-dehydro-beta-L-rhamnose + NADPH + H+ (R02777, EC 1.1.1.133). Catalysed by dTDP-4-dehydrorhamnose reductase: BacF7301_19190, rfbD (BacF7301_23530).

## Modules complete in this genome
- dTDP-L-Rha biosynthesis, Glc-1P => dTDP-L-Rha (M00793)
